Riboflavin biosynthesis in Armillaria gallica

Class: Cofactor biosynthesis. Proteins placed by automatic annotation (unreviewed entries).

Sub-pathway: 2-hydroxy-3-oxobutyl phosphate from D-ribulose 5-phosphate
Step 1 of 1: 3,4-dihydroxy-2-butanone-4-phosphate synthase (EC 4.1.99.12). Genes: ARMGADRAFT_490797 (A0A2H3E7J4)
  D-ribulose 5-phosphate = (2S)-2-hydroxy-3-oxobutyl phosphate + formate + H(+) [RHEA:18457]

Sub-pathway: riboflavin from 2-hydroxy-3-oxobutyl phosphate and 5-amino-6-(D-ribitylamino)uracil
Step 1 of 2: 6,7-dimethyl-8-ribityllumazine synthase (EC 2.5.1.78). Genes: ARMGADRAFT_992833 (A0A2H3DY05)
  (2S)-2-hydroxy-3-oxobutyl phosphate + 5-amino-6-(D-ribitylamino)uracil = 6,7-dimethyl-8-(1-D-ribityl)lumazine + phosphate + 2 H2O + H(+) [RHEA:26152]
